One subsystem of Gut microbiome atlas model msp_0820, a genome-scale metabolic model of unclassified Lachnoclostridium (metagenomic species pangenome msp_0820): 161 reactions.
The model file names no subsystems; reactions are grouped by the subsystem or pathway that their identifiers have in BiGG, VMH, KEGG or MetaCyc, so a group may be only a fragment of its pathway.

1. t_Cl
   Cl- [boundary] ⇌ Cl- [cytosol]

2. t_Sulfate
   Sulfate [boundary] ⇌ Sulfate [cytosol]

3. t_Cu2+
   Cu2+ [boundary] ⇌ Cu2+ [cytosol]

4. t_Mg
   Mg [boundary] ⇌ Mg [cytosol]

5. t_Ca2+
   Ca2+ [boundary] ⇌ Ca2+ [cytosol]

6. t_NH3
   NH3 [boundary] ⇌ NH3 [cytosol]

7. t_H2O
   H2O [boundary] ⇌ H2O [cytosol]

8. t_Biomass
   Biomass [boundary] ⇌ Biomass [cytosol]

9. t_Butyrate
   Butyrate [boundary] ⇌ Butyrate [cytosol]

10. t_D-Lactate
   D-Lactate [boundary] ⇌ D-Lactate [cytosol]

11. t_Ethanol
   Ethanol [boundary] ⇌ Ethanol [cytosol]

12. t_Formate
   Formate [boundary] ⇌ Formate [cytosol]

13. t_H2
   H2 [boundary] ⇌ H2 [cytosol]

14. t_L-Lactate
   L-Lactate [boundary] ⇌ L-Lactate [cytosol]

15. t_Nitrite
   Nitrite [boundary] ⇌ Nitrite [cytosol]

16. t_Phosphate
   Phosphate [boundary] ⇌ Phosphate [cytosol]

17. t_Propionate
   Propionate [boundary] ⇌ Propionate [cytosol]

18. t_O2
   O2 [boundary] ⇌ O2 [cytosol]

19. t_D-Glucose
   D-Glucose [boundary] ⇌ D-Glucose [cytosol]

20. t_CO2
   CO2 [boundary] ⇌ CO2 [cytosol]

21. t_Acetate
   Acetate [boundary] ⇌ Acetate [cytosol]

22. t_Succinate
   Succinate [boundary] ⇌ Succinate [cytosol]

23. t_H2S
   H2S [boundary] ⇌ H2S [cytosol]

24. t_Fe2
   Fe2+ [boundary] ⇌ Fe2+ [cytosol]

25. t_fe3
   fe3 [boundary] ⇌ fe3 [cytosol]

26. t_Acetaldehyde
   Acetaldehyde [boundary] ⇌ Acetaldehyde [cytosol]

27. t_Adenosine
   Adenosine [boundary] ⇌ Adenosine [cytosol]

28. t_Allantoin
   Allantoin [boundary] ⇌ Allantoin [cytosol]

29. t_AMP
   AMP [boundary] ⇌ AMP [cytosol]

30. t_Amylotriose
   Amylotriose [boundary] ⇌ Amylotriose [cytosol]

31. t_BIOT
   BIOT [boundary] ⇌ BIOT [cytosol]

32. t_Choline
   Choline [boundary] ⇌ Choline [cytosol]

33. t_Cytidine
   Cytidine [boundary] ⇌ Cytidine [cytosol]

34. t_Cytosine
   Cytosine [boundary] ⇌ Cytosine [cytosol]

35. t_DAlanine
   D-Alanine [boundary] ⇌ D-Alanine [cytosol]

36. t_Deoxyadenosine
   Deoxyadenosine [boundary] ⇌ Deoxyadenosine [cytosol]

37. t_Deoxycytidine
   Deoxycytidine [boundary] ⇌ Deoxycytidine [cytosol]

38. t_Deoxyguanosine
   Deoxyguanosine [boundary] ⇌ Deoxyguanosine [cytosol]

39. t_Deoxyinosine
   Deoxyinosine [boundary] ⇌ Deoxyinosine [cytosol]

40. t_Deoxyuridine
   Deoxyuridine [boundary] ⇌ Deoxyuridine [cytosol]

41. t_DRibose
   D-Ribose [boundary] ⇌ D-Ribose [cytosol]

42. t_GLUM
   GLUM [boundary] ⇌ GLUM [cytosol]

43. t_Glycerol
   Glycerol [boundary] ⇌ Glycerol [cytosol]

44. t_GSH
   GSH [boundary] ⇌ GSH [cytosol]

45. t_Guanine
   Guanine [boundary] ⇌ Guanine [cytosol]

46. t_H2S2O3
   H2S2O3 [boundary] ⇌ H2S2O3 [cytosol]

47. t_Heme
   Heme [boundary] ⇌ Heme [cytosol]

48. t_Homocysteine
   Homocysteine [boundary] ⇌ Homocysteine [cytosol]

49. t_HYXN
   HYXN [boundary] ⇌ HYXN [cytosol]

50. t_Inosine
   Inosine [boundary] ⇌ Inosine [cytosol]

51. t_LACT
   LACT [boundary] ⇌ LACT [cytosol]

52. t_LAlanine
   L-Alanine [boundary] ⇌ L-Alanine [cytosol]

53. t_LArabinose
   L-Arabinose [boundary] ⇌ L-Arabinose [cytosol]

54. t_LArginine
   L-Arginine [boundary] ⇌ L-Arginine [cytosol]

55. t_LAsparagine
   L-Asparagine [boundary] ⇌ L-Asparagine [cytosol]

56. t_LAspartate
   L-Aspartate [boundary] ⇌ L-Aspartate [cytosol]

57. t_LCysteine
   L-Cysteine [boundary] ⇌ L-Cysteine [cytosol]

58. t_LGlutamate
   L-Glutamate [boundary] ⇌ L-Glutamate [cytosol]

59. t_LGlutamine
   L-Glutamine [boundary] ⇌ L-Glutamine [cytosol]

60. t_LHistidine
   L-Histidine [boundary] ⇌ L-Histidine [cytosol]

61. t_LInositol
   L-Inositol [boundary] ⇌ L-Inositol [cytosol]

62. t_LIsoleucine
   L-Isoleucine [boundary] ⇌ L-Isoleucine [cytosol]

63. t_LLeucine
   L-Leucine [boundary] ⇌ L-Leucine [cytosol]

64. t_LLysine
   L-Lysine [boundary] ⇌ L-Lysine [cytosol]

65. t_LMethionine
   L-Methionine [boundary] ⇌ L-Methionine [cytosol]

66. t_LPhenylalanine
   L-Phenylalanine [boundary] ⇌ L-Phenylalanine [cytosol]

67. t_LThreonine
   L-Threonine [boundary] ⇌ L-Threonine [cytosol]

68. t_LTryptophan
   L-Tryptophan [boundary] ⇌ L-Tryptophan [cytosol]

69. t_LTyrosine
   L-Tyrosine [boundary] ⇌ L-Tyrosine [cytosol]

70. t_LValine
   L-Valine [boundary] ⇌ L-Valine [cytosol]

71. t_Maltose
   Maltose [boundary] ⇌ Maltose [cytosol]

72. t_Niacin
   Niacin [boundary] ⇌ Niacin [cytosol]

73. t_Ornithine
   Ornithine [boundary] ⇌ Ornithine [cytosol]

74. t_PPi
   PPi [boundary] ⇌ PPi [cytosol]

75. t_Pyridoxol
   Pyridoxol [boundary] ⇌ Pyridoxol [cytosol]

76. t_XAN
   XAN [boundary] ⇌ XAN [cytosol]

77. t_1,3Propanediol
   1,3-Propanediol [boundary] ⇌ 1,3-Propanediol [cytosol]

78. t_5Deoxyadenosine
   5'-Deoxyadenosine [boundary] ⇌ 5'-Deoxyadenosine [cytosol]

79. t_Acetoacetate
   Acetoacetate [boundary] ⇌ Acetoacetate [cytosol]

80. t_BET
   BET [boundary] ⇌ BET [cytosol]

81. t_Calomide
   Calomide [boundary] ⇌ Calomide [cytosol]

82. t_Cbl
   Cbl [boundary] ⇌ Cbl [cytosol]

83. t_Citrate
   Citrate [boundary] ⇌ Citrate [cytosol]

84. t_CysGly
   Cys-Gly [boundary] ⇌ Cys-Gly [cytosol]

85. t_Glycine
   Glycine [boundary] ⇌ Glycine [cytosol]

86. t_Glycolaldehyde
   Glycolaldehyde [boundary] ⇌ Glycolaldehyde [cytosol]

87. t_LProline
   L-Proline [boundary] ⇌ L-Proline [cytosol]

88. t_Maltohexaose
   Maltohexaose [boundary] ⇌ Maltohexaose [cytosol]

89. t_Methanol
   Methanol [boundary] ⇌ Methanol [cytosol]

90. t_NAcetylDglucosamine
   N-Acetyl-D-glucosamine [boundary] ⇌ N-Acetyl-D-glucosamine [cytosol]

91. t_PM
   PM [boundary] ⇌ PM [cytosol]

92. t_Putrescine
   Putrescine [boundary] ⇌ Putrescine [cytosol]

93. t_Pyridoxal
   Pyridoxal [boundary] ⇌ Pyridoxal [cytosol]

94. t_Riboflavin
   Riboflavin [boundary] ⇌ Riboflavin [cytosol]

95. t_Salicin
   Salicin [boundary] ⇌ Salicin [cytosol]

96. t_Sorbitol
   Sorbitol [boundary] ⇌ Sorbitol [cytosol]

97. t_Spermidine
   Spermidine [boundary] ⇌ Spermidine [cytosol]

98. t_Sucrose
   Sucrose [boundary] ⇌ Sucrose [cytosol]

99. t_Taurine
   Taurine [boundary] ⇌ Taurine [cytosol]

100. t_Thiamin
   Thiamin [boundary] ⇌ Thiamin [cytosol]

101. t_Thymidine
   Thymidine [boundary] ⇌ Thymidine [cytosol]

102. t_Thyminose
   Thyminose [boundary] ⇌ Thyminose [cytosol]

103. t_TRHL
   TRHL [boundary] ⇌ TRHL [cytosol]

104. t_Uracil
   Uracil [boundary] ⇌ Uracil [cytosol]

105. t_Uridine
   Uridine [boundary] ⇌ Uridine [cytosol]

106. t_Ursin
   Ursin [boundary] ⇌ Ursin [cytosol]

107. t_Mn2+
   Mn2+ [boundary] ⇌ Mn2+ [cytosol]

108. t_Formaldehyde
   Formaldehyde [boundary] ⇌ Formaldehyde [cytosol]

109. t_Fumarate
   Fumarate [boundary] ⇌ Fumarate [cytosol]

110. t_Oxidized glutathione
   Oxidized glutathione [boundary] ⇌ Oxidized glutathione [cytosol]

111. t_Adenine
   Adenine [boundary] ⇌ Adenine [cytosol]

112. t_Nicotinamide
   Nicotinamide [boundary] ⇌ Nicotinamide [cytosol]

113. t_Co2+
   Co2+ [boundary] ⇌ Co2+ [cytosol]

114. t_D-Arabinose
   D-Arabinose [boundary] ⇌ D-Arabinose [cytosol]

115. t_D-Glutamate
   D-Glutamate [boundary] ⇌ D-Glutamate [cytosol]

116. t_Chorismate
   Chorismate [boundary] ⇌ Chorismate [cytosol]

117. t_Folate
   Folate [boundary] ⇌ Folate [cytosol]

118. t_Siroheme
   Siroheme [boundary] ⇌ Siroheme [cytosol]

119. t_Menaquinone 7
   Menaquinone 7 [boundary] ⇌ Menaquinone 7 [cytosol]

120. NADH dehydrogenase (menaquinone-7 & 4 protons), EC 1.6.5.3
   NADH [cytosol] + 5 H+ [cytosol] + Menaquinone 7 [cytosol] → NAD [cytosol] + mql7 [cytosol] + 4 H+ [extracellularC]

121. Nitrite Reductase, EC 1.7.2.2
   3 mql7 [cytosol] + 2 H+ [extracellular] + Nitrite [extracellular] → 3 Menaquinone 7 [cytosol] + NH3 [extracellular] + 2 H2O [extracellular]

122. NADH dehydrogenase (Menaquinone 7 & 2 protons)
   NADH [cytosol] + 3 H+ [cytosol] + Menaquinone 7 [cytosol] → NAD [cytosol] + mql7 [cytosol] + 2 H+ [extracellularC]

123. t_2-Demethylmenaquinone 8
   2-Demethylmenaquinone 8 [boundary] ⇌ 2-Demethylmenaquinone 8 [cytosol]

124. NADH dehydrogenase (demethylmenaquinone-8 & 3 protons) (periplasm), EC 1.6.5.3
   NADH [cytosol] + 2-Demethylmenaquinone 8 [cytosol] + H+ [extracellularC] → NAD [cytosol] + 2-Demethylmenaquinol 8 [cytosol]

125. NADH dehydrogenase (demethylmenaquinone-8 & 2.8 protons), EC 1.6.5.3
   NADH [cytosol] + 3.8 H+ [cytosol] + 2-Demethylmenaquinone 8 [cytosol] → NAD [cytosol] + 2-Demethylmenaquinol 8 [cytosol] + 2.8 H+ [extracellularC]

126. t_Menaquinone 8
   Menaquinone 8 [boundary] ⇌ Menaquinone 8 [cytosol]

127. NADH dehydrogenase (menaquinone-8 & 3 protons) (periplasm), EC 1.6.5.3
   NADH [cytosol] + 4 H+ [cytosol] + Menaquinone 8 [cytosol] → NAD [cytosol] + Menaquinol 8 [cytosol] + 3 H+ [extracellularC]

128. NADH dehydrogenase (menaquinone-8 & 2 protons), EC 1.6.5.3
   NADH [cytosol] + 3 H+ [cytosol] + Menaquinone 8 [cytosol] → NAD [cytosol] + Menaquinol 8 [cytosol] + 2 H+ [extracellularC]

129. t_Ubiquinone-8
   Ubiquinone-8 [boundary] ⇌ Ubiquinone-8 [cytosol]

130. t_2-Oxobutyrate
   2-Oxobutyrate [boundary] ⇌ 2-Oxobutyrate [cytosol]

131. t_3MOP
   3MOP [boundary] ⇌ 3MOP [cytosol]

132. t_Neu5Ac
   Neu5Ac [boundary] ⇌ Neu5Ac [cytosol]

133. t_Glycerol-3-phosphate
   Glycerol-3-phosphate [boundary] ⇌ Glycerol-3-phosphate [cytosol]

134. t_H+
   H+ [boundary] ⇌ H+ [cytosol]

135. t_Nicotinamide ribonucleotide
   Nicotinamide ribonucleotide [boundary] ⇌ Nicotinamide ribonucleotide [cytosol]

136. t_PAN
   PAN [boundary] ⇌ PAN [cytosol]

137. t_Pyridoxal phosphate
   Pyridoxal phosphate [boundary] ⇌ Pyridoxal phosphate [cytosol]

138. t_Zn2+
   Zn2+ [boundary] ⇌ Zn2+ [cytosol]

139. t_1,2-Diacyl-sn-glycerol dioctadecanoyl
   1,2-Diacyl-sn-glycerol dioctadecanoyl [boundary] ⇌ 1,2-Diacyl-sn-glycerol dioctadecanoyl [cytosol]

140. t_meso-2,6-Diaminopimelate
   meso-2,6-Diaminopimelate [boundary] ⇌ meso-2,6-Diaminopimelate [cytosol]

141. t_L-Serine
   L-Serine [boundary] ⇌ L-Serine [cytosol]

142. t_D-Fructose
   D-Fructose [boundary] ⇌ D-Fructose [cytosol]

143. t_D-Mannose
   D-Mannose [boundary] ⇌ D-Mannose [cytosol]

144. t_L-Rhamnose
   L-Rhamnose [boundary] ⇌ L-Rhamnose [cytosol]

145. t_beta D-Galactose
   beta D-Galactose [boundary] ⇌ beta D-Galactose [cytosol]

146. t_L-Fucose
   L-Fucose [boundary] ⇌ L-Fucose [cytosol]

147. t_Arabinan
   Arabinan [boundary] ⇌ Arabinan [cytosol]

148. t_Starch
   Starch [boundary] ⇌ Starch [cytosol]

149. t_octanoate
   octanoate [boundary] ⇌ octanoate [cytosol]

150. t_Melibiose
   Melibiose [boundary] ⇌ Melibiose [cytosol]

151. t_Amylose
   Amylose [boundary] ⇌ Amylose [cytosol]

152. t_Raffinose_Melitose
   Melitose [boundary] ⇌ Melitose [cytosol]

153. t_Isovaleric_acid
   Isovaleric acid [boundary] ⇌ Isovaleric acid [cytosol]

154. t_H2O2
   H2O2 [boundary] ⇌ H2O2 [cytosol]

155. NADH dehydrogenase (ubiquinone-8 & 3 protons) (periplasm), EC 1.6.5.3
   NADH [cytosol] + 4 H+ [cytosol] + Ubiquinone-8 [cytosol] → NAD [cytosol] + Ubiquinol-8 [cytosol] + 3 H+ [extracellularC]

156. NADH:ubiquinone oxidoreductase, EC 1.6.5.3, 1.6.99.3
   QH2 [cytosol] → Q [cytosol] + 2 H+ [extracellularC]

157. NADH dehydrogenase (ubiquinone-8 & 4 protons), EC 1.6.5.3
   NADH [cytosol] + 5 H+ [cytosol] + Ubiquinone-8 [cytosol] → NAD [cytosol] + Ubiquinol-8 [cytosol] + 4 H+ [extracellularC]

158. NADH dehydrogenase (ubiquinone-8 & 3.5 protons), EC 1.6.5.3
   NADH [cytosol] + 4.5 H+ [cytosol] + Ubiquinone-8 [cytosol] → NAD [cytosol] + Ubiquinol-8 [cytosol] + 3.5 H+ [extracellularC]

159. t_Sulfite
   Sulfite [boundary] ⇌ Sulfite [cytosol]

160. Nitrite Reductase, EC 1.7.2.2
   3 methymenaquinol 7 [cytosol] + 2 H+ [extracellular] + Nitrite [extracellular] → 3 methylmenaquinone 7 [cytosol] + NH3 [extracellular] + 2 H2O [extracellular]

161. NADH dehydrogenase (methylmenaquinone-7 & 4 protons), EC 1.6.5.3
   NADH [cytosol] + 5 H+ [cytosol] + methylmenaquinone 7 [cytosol] → NAD [cytosol] + methymenaquinol 7 [cytosol] + 4 H+ [extracellularC]

Subsystem: Transport